Caffeine metabolism - Lagopus muta (rock ptarmigan)
KEGG pathway lmut00232
Organism: Lagopus muta (rock ptarmigan) (Eukaryotes > Animals > Birds > Galliformes)
Derived from the reference map by orthology, which does not show that the pathway is active here.
Class: Metabolism > Biosynthesis of other secondary metabolites

## Reactions
  1-Methylxanthine => 1-Methyluric acid. 1-Methylxanthine + H2O + Oxygen <=> 1-Methyluric acid + Hydrogen peroxide (R07942, EC 1.17.3.2). Catalysed by xanthine dehydrogenase/oxidase: XDH (125688884).
  1,3,7-Trimethyluric acid => 3,6,8-Trimethylallantoin. 1,3,7-Trimethyluric acid + Oxygen + 2 H2O <=> 3,6,8-Trimethylallantoin + CO2 + Hydrogen peroxide (R07981, EC 1.7.3.3). Catalysed by urate oxidase: 125693050.
  1,7-Dimethylxanthine <=> 5-Acetylamino-6-formylamino-3-methyluracil (R07940, EC 2.3.1.5). Catalysed by arylamine N-acetyltransferase: 125699048, 125699049, NAT1 (125699050).
  1,7-Dimethylxanthine => 1,7-Dimethyluric acid. 1,7-Dimethylxanthine + Oxygen + H2O <=> 1,7-Dimethyluric acid + Hydrogen peroxide (R07977, EC 1.17.3.2). Catalysed by xanthine dehydrogenase/oxidase: XDH.
  Theobromine => 3,7-Dimethyluric acid. Theobromine + H2O + Oxygen <=> 3,7-Dimethyluric acid + Hydrogen peroxide (R07978, EC 1.17.3.2). Catalysed by xanthine dehydrogenase/oxidase: XDH.
  7-Methylxanthine => 7-Methyluric acid. 7-Methylxanthine + Oxygen + H2O <=> 7-Methyluric acid + Hydrogen peroxide (R07979, EC 1.17.3.2). Catalysed by xanthine dehydrogenase/oxidase: XDH.
